RNA biosynthesis > organelle machinery > RNA polymerase activities > nuclear-encoded organellar RNA polymerase (NEP)
Zostera marina, MapMan bin assignment (PLAZA 5.0)

Identifier: 15.6.1.1
Parent bin: RNA biosynthesis > organelle machinery > RNA polymerase activities

Genes assigned to this bin (3):
- Zosma01g39480
- Zosma01g39880
- Zosma03g29050
